Glycerophospholipid metabolism in Allisonella histaminiformans (metagenomic species pangenome msp_1114)
Subsystem of Gut microbiome atlas model msp_1114, a genome-scale metabolic model of Allisonella histaminiformans (metagenomic species pangenome msp_1114). It holds 7 reactions.
The model file names no subsystems; reactions are grouped by the subsystem or pathway that their identifiers have in BiGG, VMH, KEGG or MetaCyc, so a group may be only a fragment of its pathway.

- NADH + H+ + Glycerone-phosphate → NAD + Glycerol-3-phosphate in the cytosol. sn-Glycerol-3-phosphate:NAD+ 2-oxidoreductase (EC 1.1.1.8, 1.1.1.94, 1.1.1.261), no gene assigned.
- H2O + Glycerophosphocholine → Glycerol-3-phosphate + Choline in the cytosol. sn-Glycero-3-phosphocholine glycerophosphohydrolase (EC 3.1.4.2, 3.1.4.46), no gene assigned.
- H2O + Glycerophosphoethanolamine → Glycerol-3-phosphate + Aminoethanol in the cytosol. sn-Glycero-3-phosphoethanolamine glycerophosphohydrolase (EC 3.1.4.2, 3.1.4.46), no gene assigned.
- ATP + Aminoethanol → ADP + Phosphoethanolamine in the cytosol. ATP:ethanolamine O-phosphotransferase (EC 2.7.1.82), no gene assigned.
- CTP + 1,2-diacyl-sn-glycerol 3-phosphate ⇌ PPi + CDP-diacylglycerol in the cytosol. CTP:phosphatidate cytidyltransferase (EC 2.7.7.41), no gene assigned.
- H+ + ps_BS → CO2 + Phosphatidylethanolamine in the cytosol. Phsophatidyl-L-serine carboxy-lyase (EC 4.1.1.65), no gene assigned.
- 2 Phosphatidylglycerol ⇌ Glycerol + Cardiolipin in the cytosol. cardiolipin synthase (EC 2.7.8.-), no gene assigned.